A KEGG organism pathway
Organism: Gibbsiella quercinecans (Prokaryotes > Bacteria > Enterobacteria > Gibbsiella)
Genes are placed on KEGG's reference pathway by orthology. The organism may not use every step.

[Genes]
- AWC35_13250: DNA-directed RNA polymerase subunit alpha [K03040; EC 2.7.7.6]
- rpoB (AWC35_10095): DNA-directed RNA polymerase subunit beta [K03043; EC 2.7.7.6]
- AWC35_10090: DNA-directed RNA polymerase subunit beta' [K03046; EC 2.7.7.6]
- rpoZ (AWC35_11715): DNA-directed RNA polymerase subunit omega [K03060; EC 2.7.7.6]

The pathway described above: RNA polymerase - Gibbsiella quercinecans
KEGG pathway gqu03020
Class: Genetic Information Processing > Transcription
